7,8-dihydroneopterin triphosphate biosynthesis in Formivibrio citricus

Class: Cofactor biosynthesis. Proteins placed by automatic annotation (unreviewed entries).

Sub-pathway: 7,8-dihydroneopterin triphosphate from GTP
Step 1 of 1: GTP cyclohydrolase I (EC 3.5.4.16). Genes: folE2 (SAMN05660284_01981, A0A1I5AT48)
  GTP + H2O = 7,8-dihydroneopterin 3'-triphosphate + formate + H(+) [RHEA:17473]
